Organism: Thalassotalea piscium. Proteins placed by automatic annotation (unreviewed entries).

Sub-pathway: menaquinol from 1,4-dihydroxy-2-naphthoate
Step 2 of 2: demethylmenaquinone methyltransferase (EC 2.1.1.163); 2-methoxy-6-polyprenyl-1,4-benzoquinol methylase (EC 2.1.1.201). Genes: ubiE (HNQ55_000564, A0A7X0NER3)
  a 2-demethylmenaquinol + S-adenosyl-L-methionine = a menaquinol + S-adenosyl-L-homocysteine + H(+) [RHEA:42640]
  a 2-methoxy-6-(all-trans-polyprenyl)benzene-1,4-diol + S-adenosyl-L-methionine = a 5-methoxy-2-methyl-3-(all-trans-polyprenyl)benzene-1,4-diol + S-adenosyl-L-homocysteine + H(+) [RHEA:28286]

Not placed at a step:
Other members. Genes: HNQ55_003025 (A0A7X0NJ99)

Pathway: menaquinone biosynthesis (quinol/quinone metabolism) in Thalassotalea piscium.
